L-cysteine biosynthesis in Propithecus coquereli

Class: Amino-acid biosynthesis. Proteins placed by automatic annotation (unreviewed entries).

Sub-pathway: L-cysteine from L-homocysteine and L-serine
Step 1 of 2: cystathionine beta-synthase (EC 4.2.1.22). Genes: ENSPCOG00000018453.1 (A0A2K6FI30)
  L-homocysteine + L-serine = L,L-cystathionine + H2O [RHEA:10112]
